Hydrogen sulfide biosynthesis in Lachancea thermotolerans CBS 6340

Class: Sulfur metabolism. Proteins placed by automatic annotation (unreviewed entries).

Sub-pathway: sulfite from sulfate
Step 1 of 3: sulfate adenylyltransferase (EC 2.7.7.4). Genes: MET3 (KLTH0B01914g, C5DCC5)
  sulfate + ATP + H(+) = adenosine 5'-phosphosulfate + diphosphate [RHEA:18133]
Step 2 of 3: adenylyl-sulfate kinase (EC 2.7.1.25). Genes: KLTH0D06314g (C5DGL6)
  adenosine 5'-phosphosulfate + ATP = 3'-phosphoadenylyl sulfate + ADP + H(+) [RHEA:24152]
